MapMan bin: Vesicle trafficking > post-Golgi trafficking > clathrin coated vesicle (CCV) machinery > clathrin triskelion structure > heavy chain
Species: Triticum turgidum
Database: MapMan bin assignment (PLAZA 5.0)
Identifier: 22.3.1.1.1
Parent bin: Vesicle trafficking > post-Golgi trafficking > clathrin coated vesicle (CCV) machinery > clathrin triskelion structure

Genes assigned to this bin (4):
TRITD5Av1G114770 TRITD5Bv1G097670 TRITD4Bv1G059390 TRITD4Av1G143410
